1-deoxy-D-xylulose 5-phosphate biosynthesis in Marinobacter guineae

Class: Metabolic intermediate biosynthesis. Proteins placed by automatic annotation (unreviewed entries).

Sub-pathway: 1-deoxy-D-xylulose 5-phosphate from D-glyceraldehyde 3-phosphate and pyruvate
Step 1 of 1: 1-deoxy-D-xylulose-5-phosphate synthase (EC 2.2.1.7). Genes: dxs (CLH62_17385, A0A2G1VD99)
  D-glyceraldehyde 3-phosphate + pyruvate + H(+) = 1-deoxy-D-xylulose 5-phosphate + CO2 [RHEA:12605]
